A KEGG organism pathway
Organism: Hippoglossus stenolepis (Pacific halibut) (Eukaryotes > Animals > Fishes > other Teleostei)
Projected from a reference pathway through KEGG orthologs, so not all of it need apply to this organism.

[Reactions]
- cis-4-Hydroxy-D-proline => 1-Pyrroline-4-hydroxy-2-carboxylate. cis-4-Hydroxy-D-proline + Oxygen <=> 1-Pyrroline-4-hydroxy-2-carboxylate + Hydrogen peroxide (R04221, EC 1.4.3.3). Catalysed by D-amino-acid oxidase: 118114950.
- D-Ornithine => 5-Amino-2-oxopentanoic acid. D-Ornithine + H2O + Oxygen <=> 5-Amino-2-oxopentanoic acid + Ammonia + Hydrogen peroxide (R02457, EC 1.4.3.3). Catalysed by D-amino-acid oxidase: 118114950.
- D-Arginine => 5-Guanidino-2-oxopentanoate. D-Arginine + H2O + Oxygen <=> 5-Guanidino-2-oxopentanoate + Ammonia + Hydrogen peroxide (R02923, EC 1.4.3.3). Catalysed by D-amino-acid oxidase: 118114950.
- D-Aspartate => Oxaloacetate. D-Aspartate + H2O + Oxygen <=> Oxaloacetate + Ammonia + Hydrogen peroxide (R00359, EC 1.4.3.1). Catalysed by D-aspartate oxidase: ddo (118117013).
- D-Glutamine => D-Glutamate. D-Glutamine + H2O <=> D-Glutamate + Ammonia (R01579, EC 3.5.1.2). Catalysed by glutaminase: glsa (118103231), gls2b (118104740), 118110796, glsb (118119967).
- D-Glutamate => 5-Oxo-D-proline. D-Glutamate <=> 5-Oxo-D-proline + H2O (R01583, EC 4.2.1.48). Catalysed by D-glutamate cyclase: dglucy (118116005).
- D-Serine <=> Pyruvate. D-Serine <=> Pyruvate + Ammonia (R00221, EC 4.3.1.18). Catalysed by D-serine ammonia-lyase: zgc:162816 (118117255).
- D-Proline => 1-Pyrroline-2-carboxylate. D-Proline + Oxygen <=> 1-Pyrroline-2-carboxylate + Hydrogen peroxide (R02894, EC 1.4.3.3). Catalysed by D-amino-acid oxidase: 118114950.

This pathway is D-Amino acid metabolism - Hippoglossus stenolepis (Pacific halibut).
KEGG pathway hsp00470
Class: Metabolism > Metabolism of other amino acids
